AGORA2 Bifidobacterium boum DSM 20432, a genome-scale metabolic model of Bifidobacterium boum DSM 20432: subsystems with one or two reactions

1. 4-Hydroxybutanoate:NAD+ oxidoreductase, EC 1.1.1.61
   4-Hydroxybutanoate + NAD+ <-> H+ + NADH + Succinic semialdehyde  (cytosol)
   Genes: g.239935.CDS.1273
Subsystem: Butanoate metabolism

1. 4-Nitrophenyl phosphate phosphohydrolase, EC 3.1.3.1, 3.1.3.2, 3.1.3.41
   4-nitrophenyl phosphate(2-) + H2O -> H+ + phosphate + 4-Hydroxynitrobenzene, p-Nitrophenol  (cytosol)
   Genes: g.239935.CDS.105
Subsystem: Aminobenzoate degradation

1. Acetyl Coenzyme A Acp Transacylase, EC 2.3.1.38
   acyl carrier protein + Acetyl-CoA <-> Acetyl-ACP + CoA  (cytosol)
2. Malonyl Coenzyme A-Acp Transacylase, EC 2.3.1.85
   acyl carrier protein + Malonyl-CoA <-> CoA + Malonyl-[acyl-carrier protein]  (cytosol)
Subsystem: Fatty acid oxidation

1. adenosylmethionine-8-amino-7-oxononanoate transaminase, EC 2.6.1.62
   8-Amino-7-oxononanoate + S-Adenosyl-L-methionine <-> S-Adenosyl-4-methylthio-2-oxobutanoate + 7,8-Diaminononanoate  (cytosol)
   Genes: g.239935.CDS.944
2. biotin-carboxyl-carrier-protein:carbon-dioxide ligase (ADP-forming)
   Holocarboxylase (biotin covalent bound to Lys residue of apoC) + ATP + Bicarbonate -> ADP + Carboxybiotin-carboxyl-carrier protein + H+ + phosphate  (cytosol)
   Genes: (g.239935.CDS.1409 or g.239935.CDS.1394) and unknown gene and (g.239935.CDS.1409 or g.239935.CDS.1394) and unknown gene
Subsystem: Biotin metabolism

1. S-adenosylmethione:2-demthylmenaquinone methyltransferase (menaquinone 8)
   2-Demethylmenaquinone 8 + S-Adenosyl-L-methionine <-> S-Adenosyl-L-homocysteine + H+ + Menaquinone 8  (cytosol)
2. R04987, EC 1.14.13.-
   2-Octaprenylphenol + H+ + NADPH + O2 -> 2-Octaprenyl-6-hydroxyphenol + H2O + NADP+  (cytosol)
   Genes: g.239935.CDS.386
Subsystem: Ubiquinone and other terpenoid-quinone biosynthesis

1. glutathione hydralase (periplasmic)
   Reduced glutathione + H2O -> L-cysteinylglycine + L-glutamate  (cytosol)
2. Alanyl Aminopeptidase (Cys-Gly), EC 3.4.11.1, 3.4.11.2, 3.4.11.23, 3.4.13.-, 3.4.13.18
   L-cysteinylglycine + H2O -> L-cysteine + Glycine  (cytosol)
   Genes: g.239935.CDS.1256 or g.239935.CDS.172
Subsystem: Glutathione metabolism

1. 4-carboxymuconolactone decarboxylase, EC 4.1.1.44
   2-Carboxy-2,5-dihydro-5-oxofuran-2-acetate + H+ -> 5-Oxo-4,5-dihydrofuran-2-acetate + CO2  (cytosol)
   Genes: g.239935.CDS.891
Subsystem: Benzoate degradation

1. Coproporphyrinogen Oxidase (O2 Required), EC 1.3.3.3
   Coproporphyrinogen III + 2 H+ + O2 -> 2 CO2 + 2 H2O + Protoporphyrinogen IX  (cytosol)
   Genes: g.239935.CDS.749
2. glutamate-1-semialdehyde aminotransferase, EC 5.4.3.8
   L-Glutamate 1-semialdehyde <-> 5-Amino-4-oxopentanoate  (cytosol)
   Genes: g.239935.CDS.1764
Subsystem: Heme synthesis

1. Glucose-1-Phosphate Thymidylyltransferase, EC 2.7.7.24
   dTTP + D-Glucose 1-phosphate + H+ -> dTDP-glucose(2-) + Diphosphate  (cytosol)
   Genes: g.239935.CDS.90
2. DTDPglucose 4, 6-Dehydratase, EC 4.2.1.46
   dTDP-glucose(2-) -> dTDP-4-dehydro-6-deoxy-alpha-D-glucose(2-) + H2O  (cytosol)
   Genes: g.239935.CDS.789 or g.239935.CDS.164
Subsystem: Nucleotide sugar metabolism

1. galactarate dehydratase, EC 4.2.1.42
   D-Galactarate -> 5-Dehydro-4-deoxy-D-glucarate + H2O  (cytosol)
   Genes: g.239935.CDS.164 or g.239935.CDS.789
Subsystem: Ascorbate and aldarate metabolism

1. Glutamyl-tRNA synthetase, EC 6.1.1.17
   ATP + L-glutamate + tRNA (Glu) -> AMP + L-Glutamyl-tRNA(Glu) + Diphosphate  (cytosol)
   Genes: g.239935.CDS.719
Subsystem: tRNA Charging

1. Carboxylic Acid Dissociation, EC 4.2.1.1
   CO2 + H2O <-> H+ + Bicarbonate  (cytosol)
   Genes: g.239935.CDS.1378
Subsystem: Miscellaneous

1. isochorismatase, EC 3.3.2.1
   H2O + Isochorismate -> 2,3-Dihydro-2,3-dihydroxybenzoate + Pyruvate  (cytosol)
   Genes: g.239935.CDS.615
Subsystem: Biosynthesis of siderophore group nonribosomal peptides

1. Sialidase, Cytosol (Neu2)
   GT1b + H2O -> N-acetylneuraminate + GD1b  (cytosol)
   Genes: g.239935.CDS.1054
Subsystem: O-glycan degradation

1. Inorganic Diphosphatase, EC 3.6.1.1
   H2O + Diphosphate -> H+ + 2 phosphate  (cytosol)
   Genes: g.239935.CDS.1216
Subsystem: Oxidative phosphorylation

1. Retinol Dehydrogenase (All-Trans), EC 1.1.1.1, 1.1.1.105
   NAD+ + All-trans-Retinol <-> H+ + NADH + All-trans-Retinal  (cytosol)
   Genes: g.239935.CDS.1581
Subsystem: Vitamin A metabolism

1. RE1944, EC 2.3.1.65
   ATP + Lipoate <-> lipoyl-AMP(1-) + Diphosphate  (cytosol)
   Genes: g.239935.CDS.30
Subsystem: Lipoate metabolism

1. Se-Adenosylselenohomocysteine Hydrolase, EC 3.3.1.1
   H2O + Se-Adenosylselenohomocysteine -> Adenosine + Selenohomocysteine  (cytosol)
   Genes: g.239935.CDS.615
2. Selanocystathionine Beta-Synthase, EC 4.2.1.22
   Selenohomocysteine + L-serine -> H2O + Selenocystathionine  (cytosol)
   Genes: g.239935.CDS.1060
Subsystem: Selenoamino acid metabolism

1. hydrogen peroxide reductase (thioredoxin), EC 1.11.1.7
   Hydrogen peroxide + Reduced thioredoxin -> 2 H2O + Oxidized thioredoxin  (cytosol)
   Genes: g.239935.CDS.366
Subsystem: ROS detoxification

1. Alcohol Dehydrogenase Bile Acid Biosynthesis
   NAD+ + 5beta-cholestane-3alpha,7alpha,26-triol <-> H+ + NADH + 3alpha,7alpha-dihydroxy-5beta-cholestan-26-al  (cytosol)
   Genes: g.239935.CDS.1581
Subsystem: Bile acid synthesis